AGORA2 Lachnospiraceae nov ERR1022402: Glyoxylate and dicarboxylate metabolism
Organism: Lachnospiraceae nov ERR1022402
9 reactions and 9 genes.
Reactions are grouped by the subsystem they have in other AGORA2 strains.

- Formate + NAD+ -> CO2 + NADH in the cytoplasm. Formate Dehydrogenase (EC 1.2.1.2), encoded by ERR1022402.contigs.RAST.CDS.2973 or ERR1022402.contigs.RAST.CDS.1334 or ERR1022402.contigs.RAST.CDS.1240. Rhea 15988; KEGG R00519; MetaNetX MNXR99475.
- 3-hydroxypyruvate <-> 2-Hydroxy-3-oxopropanoate in the cytoplasm. hydroxypyruvate isomerase (EC 5.3.1.22), encoded by ERR1022402.contigs.RAST.CDS.501. MetaNetX MNXR3014.
- 2-phosphonatoglycolate(3-) + H2O -> glycolate + phosphate in the cytoplasm. Phosphoglycolate Phosphatase (EC 3.1.3.18), encoded by ERR1022402.contigs.RAST.CDS.1694. MetaNetX MNXR4193.
- glycolate + O2 -> glyoxylate + Hydrogen peroxide in the cytoplasm. Glycolate oxidase (EC 1.1.3.15), encoded by ERR1022402.contigs.RAST.CDS.2424 and unknown gene. Rhea 25314; KEGG R00475; MetaNetX MNXR100338.
- glyoxylate + H2O + NAD+ -> 2 H+ + NADH + oxalate(2-) in the cytoplasm. Glyoxylate Oxidase, encoded by ERR1022402.contigs.RAST.CDS.3021. MetaNetX MNXR100304.
- glycolate + Ubiquinone-8 -> glyoxylate + Ubiquinol-8 in the cytoplasm. Glycolate oxidase (EC 1.1.3.15), encoded by unknown genes and ERR1022402.contigs.RAST.CDS.2424. MetaNetX MNXR55600.
- glycolate + Menaquinone 8 -> glyoxylate + Menaquinol 8 in the cytoplasm. Glycolate oxidase (EC 1.1.3.15), encoded by unknown gene and ERR1022402.contigs.RAST.CDS.2424 and unknown gene. MetaNetX MNXR69173.
- 2-Demethylmenaquinone 8 + glycolate -> 2-Demethylmenaquinol 8 + glyoxylate in the cytoplasm. Glycolate oxidase (EC 1.1.3.15), encoded by unknown gene and ERR1022402.contigs.RAST.CDS.2424 and unknown gene. MetaNetX MNXR69174.
- L-tartrate -> H2O + Oxaloacetate in the cytoplasm. L(+)-tartrate dehydratase (EC 4.2.1.32), encoded by ERR1022402.contigs.RAST.CDS.1124 or ERR1022402.contigs.RAST.CDS.1125. MetaNetX MNXR8544.